Carbohydrate-active enzymes of one genome, by CAZy family (locus or protein name [GenBank protein]).
Glycoside Hydrolases (GH) in 17 proteins; GlycosylTransferases (GT) in 22 proteins; Polysaccharide Lyases (PL) in 1 proteins; Carbohydrate Esterases (CE) in 3 proteins; Carbohydrate-Binding Modules (CBM) in 4 proteins

GH3
  J5N61_14285 (NagZ) [QUS49616.1]
GH23
  J5N61_02675 [QUS50546.1]
  J5N61_04320 [QUS50850.1]
  J5N61_09290 [QUS48737.1]
  J5N61_04305 [QUS50847.1]
  J5N61_01125 [QUS50265.1]
  J5N61_01120 [QUS51557.1]
GH23+CBM50+CBM50+CBM50+CBM50+CBM50+CBM50+CBM50+CBM50
  J5N61_05485 [QUS51045.1]
GH24
  J5N61_09260 [QUS48732.1]
  J5N61_06990 [QUS51597.1]
GH25
  J5N61_01200 [QUS50278.1]
GH103
  J5N61_16765 [QUS50059.1]
  J5N61_07445 (MltB) [QUS51384.1]
GH108
  J5N61_06140 [QUS51162.1]
GHnc
  J5N61_11465 (MltG) [QUS49123.1]
  J5N61_07440 [QUS51383.1]
GT2
  J5N61_04815 [QUS50936.1]
  J5N61_04145 (PgaC) [QUS50815.1]
  J5N61_04585 (PgaC) [QUS50894.1]
GT4
  J5N61_00375 [QUS50144.1]
  J5N61_00295 [QUS50129.1]
  J5N61_00370 [QUS50143.1]
  J5N61_02885 [QUS50581.1]
  J5N61_00310 [QUS50132.1]
GT19
  J5N61_08640 (LpxB) [QUS51614.1]
GT20
  J5N61_04825 [QUS50937.1]
GT25
  J5N61_03020 [QUS50607.1]
  J5N61_03045 [QUS50612.1]
GT28
  J5N61_16035 (MurG) [QUS49929.1]
GT30
  J5N61_15905 [QUS49905.1]
GT51
  J5N61_15310 (PonA) [QUS49802.1]
  J5N61_04975 (MtgA) [QUS50961.1]
  J5N61_07775 (MrcB) [QUS51443.1]
GT73
  J5N61_03035 [QUS50610.1]
GT119
  J5N61_11110 (RodA) [QUS49060.1]
  J5N61_07450 (RodA) [QUS51385.1]
  J5N61_01565 (FtsW) [QUS50344.1]
GTnc
  J5N61_03025 [QUS50608.1]
PLnc
  J5N61_00305 [QUS50131.1]
CE4
  J5N61_04140 (PgaB) [QUS50814.1]
CE4+GH153
  J5N61_04580 (PgaB) [QUS50893.1]
CE11
  J5N61_16005 [QUS49923.1]
CBM50
  J5N61_12555 (LysM) [QUS49312.1]
  J5N61_10820 [QUS49013.1]
  J5N61_01025 [QUS50253.1]

This is Acinetobacter junii INC8271.